# External stimuli response > salinity > SOS (Salt Overly Sensitive) signalling pathway > SOS3-SOS2 signalling > protein kinase (SOS2)

Organism: Phyllostachys edulis
Source: MapMan bin assignment (PLAZA 5.0)

Genes assigned to this bin (3):
- PH02Gene13937
- PH02Gene23173
- PH02Gene49204

Identifier: 26.6.1.1.2
Parent bin: External stimuli response > salinity > SOS (Salt Overly Sensitive) signalling pathway > SOS3-SOS2 signalling
